# Glycine, serine and threonine metabolism - Frankliniella occidentalis (western flower thrips)
KEGG pathway foc00260
Organism: Frankliniella occidentalis (western flower thrips) (Eukaryotes > Animals > Insects > other Insecta)
Derived from the reference map by orthology, which does not show that the pathway is active here.
Class: Metabolism > Amino acid metabolism

Serine biosynthesis, glycerate-3P => serine (module M00020, complete in this genome)
1) 3-Phospho-D-glycerate <=> 3-Phosphonooxypyruvate. 3-Phospho-D-glycerate + NAD+ <=> 3-Phosphonooxypyruvate + NADH + H+ (R01513, EC 1.1.1.95). Catalysed by D-3-phosphoglycerate dehydrogenase / 2-oxoglutarate reductase: 113214055.
2) 3-Phosphonooxypyruvate <=> O-Phospho-L-serine. O-Phospho-L-serine + 2-Oxoglutarate <=> 3-Phosphonooxypyruvate + L-Glutamate (R04173, EC 2.6.1.52). Catalysed by phosphoserine aminotransferase: 113205340.
3) O-Phospho-L-serine => L-Serine. O-Phospho-L-serine + H2O <=> L-Serine + Orthophosphate (R00582, EC 3.1.3.3). Catalysed by phosphoserine phosphatase: aay (113214949).

Betaine biosynthesis, choline => betaine (module M00555, complete in this genome)
1) Choline => Betaine aldehyde. Choline + Acceptor <=> Betaine aldehyde + Reduced acceptor (R01025, EC 1.1.99.1). Catalysed by choline dehydrogenase: 113216295.
2) Betaine aldehyde => Betaine. Betaine aldehyde + NAD+ + H2O <=> Betaine + NADH + 2 H+ (R02565, EC 1.2.1.8). Catalysed by aldehyde dehydrogenase family 7 member A1: Aldh7A1 (113204404). Alternatively: Betaine aldehyde + NADP+ + H2O <=> Betaine + NADPH + 2 H+ (R02566, EC 1.2.1.8). Catalysed by aldehyde dehydrogenase family 7 member A1: Aldh7A1.

Glycine cleavage system (module M00621, complete in this genome)
1) Glycine + Lipoylprotein <=> [Protein]-S8-aminomethyldihydrolipoyllysine + CO2 (R03425, EC 1.4.4.2). Catalysed by glycine cleavage system P protein (glycine dehydrogenase): 113216301.
2) [Protein]-S8-aminomethyldihydrolipoyllysine + Tetrahydrofolate <=> Dihydrolipoylprotein + 5,10-Methylenetetrahydrofolate + Ammonia (R04125, EC 2.1.2.10). Catalysed by glycine cleavage system T protein (aminomethyltransferase): 113201701.
3) Dihydrolipoylprotein => Lipoylprotein. Dihydrolipoylprotein + NAD+ <=> Lipoylprotein + NADH + H+ (R03815, EC 1.8.1.4). Catalysed by dihydrolipoyl dehydrogenase: 113213499.
4) From the substrate of step 2: Glycine + Tetrahydrofolate => Ammonia + 5,10-Methylenetetrahydrofolate. Glycine + Tetrahydrofolate + NAD+ <=> 5,10-Methylenetetrahydrofolate + Ammonia + CO2 + NADH + H+ (R01221, EC 1.4.1.27). Catalysed by glycine cleavage system P protein (glycine dehydrogenase): 113216301; dihydrolipoyl dehydrogenase: 113213499; glycine cleavage system T protein (aminomethyltransferase): 113201701; glycine cleavage system H protein: ppl (113202972).

Further reactions
  L-Serine => Pyruvate. L-Serine <=> Pyruvate + Ammonia (R00220, EC 4.3.1.19). Catalysed by threonine dehydratase: 113213026.
  Sarcosine => Glycine. Sarcosine + Tetrahydrofolate + Electron-transferring flavoprotein <=> Glycine + 5,10-Methylenetetrahydrofolate + Reduced electron-transferring flavoprotein (R00611, EC 1.5.8.3). Catalysed by sarcosine dehydrogenase: Sardh (113207710).
  L-Cystathionine <=> L-Cysteine. L-Cystathionine + H2O <=> L-Cysteine + Ammonia + 2-Oxobutanoate (R01001, EC 4.4.1.1). Catalysed by cystathionine gamma-lyase: 113203847.
  L-Threonine <=> Glycine. L-Threonine <=> Glycine + Acetaldehyde (R00751, EC 4.1.2.48). Catalysed by threonine aldolase: 113205372.
  Glycine <=> Sarcosine. S-Adenosyl-L-methionine + Glycine <=> S-Adenosyl-L-homocysteine + Sarcosine (R00367, EC 2.1.1.20). Catalysed by glycine N-methyltransferase: 113213148.
  Glycine <=> L-2-Amino-3-oxobutanoic acid. Acetyl-CoA + Glycine <=> CoA + L-2-Amino-3-oxobutanoic acid (R00371, EC 2.3.1.29). Catalysed by glycine C-acetyltransferase: Gcat (113209967).
  Glycine <=> Glyoxylate. Glycine + 2-Oxoglutarate <=> Glyoxylate + L-Glutamate (R00372, EC 2.6.1.44). Catalysed by alanine-glyoxylate transaminase / (R)-3-amino-2-methylpropionate-pyruvate transaminase: 113212569; alanine-glyoxylate transaminase / serine-glyoxylate transaminase / serine-pyruvate transaminase: Agxt (113209044).
  Glycine => 5-Aminolevulinate. Succinyl-CoA + Glycine <=> 5-Aminolevulinate + CoA + CO2 (R00830, EC 2.3.1.37). Catalysed by 5-aminolevulinate synthase: Alas (113204637).
  Glycine <=> L-Allothreonine. L-Allothreonine <=> Glycine + Acetaldehyde (R06171, EC 4.1.2.48). Catalysed by threonine aldolase: 113205372.
  L-Threonine => 2-Oxobutanoate. L-Threonine <=> 2-Oxobutanoate + Ammonia (R00996, EC 4.3.1.19). Catalysed by threonine dehydratase: 113213026.
  L-Threonine => L-2-Amino-3-oxobutanoic acid. L-Threonine + NAD+ <=> L-2-Amino-3-oxobutanoic acid + NADH + H+ (R01465, EC 1.1.1.103). Catalysed by threonine 3-dehydrogenase: Tdh (113206786).
  L-Serine <=> Hydroxypyruvate. L-Serine + Pyruvate <=> Hydroxypyruvate + L-Alanine (R00585, EC 2.6.1.51). Catalysed by alanine-glyoxylate transaminase / serine-glyoxylate transaminase / serine-pyruvate transaminase: Agxt.
  L-Serine <=> Glycine. L-Serine + Glyoxylate <=> Hydroxypyruvate + Glycine (R00588, EC 2.6.1.45). Catalysed by alanine-glyoxylate transaminase / serine-glyoxylate transaminase / serine-pyruvate transaminase: Agxt.
  D-Glycerate <=> Hydroxypyruvate. D-Glycerate + NAD+ <=> Hydroxypyruvate + NADH + H+ (R01388, EC 1.1.1.81). Catalysed by glyoxylate/hydroxypyruvate reductase: 113204171.
  D-Glycerate <=> Hydroxypyruvate. D-Glycerate + NADP+ <=> Hydroxypyruvate + NADPH + H+ (R01392, EC 1.1.1.79, 1.1.1.81). Catalysed by glyoxylate/hydroxypyruvate reductase: 113204171.
  D-Glycerate => 2-Phospho-D-glycerate. D-Glycerate + ATP <=> 2-Phospho-D-glycerate + ADP (R08572, EC 2.7.1.165). Catalysed by glycerate 2-kinase: 113205926.
  2-Phospho-D-glycerate <=> 3-Phospho-D-glycerate (R01518, EC 5.4.2.11). Catalysed by 2,3-bisphosphoglycerate-dependent phosphoglycerate mutase: 113201696, 113215315.

Modules complete in this genome
  Serine biosynthesis, glycerate-3P => serine (M00020)
  Betaine biosynthesis, choline => betaine (M00555)
  Glycine cleavage system (M00621)
